Organism: Bremerella cremea. Proteins placed by automatic annotation (unreviewed entries).

Sub-pathway: L-methionine from S-methyl-5-thio-alpha-D-ribose 1-phosphate
Step 1 of 6: S-methyl-5-thioribose-1-phosphate isomerase (EC 5.3.1.23). Genes: mtnA (DTL42_10980, A0A368KSA4)
  5-(methylsulfanyl)-alpha-D-ribose 1-phosphate = 5-(methylsulfanyl)-D-ribulose 1-phosphate [RHEA:19989]
Step 2 of 6: methylthioribulose 1-phosphate dehydratase (EC 4.2.1.109). Genes: mtnB (DTL42_11395, A0A368KQQ7)
  5-(methylsulfanyl)-D-ribulose 1-phosphate = 5-methylsulfanyl-2,3-dioxopentyl phosphate + H2O [RHEA:15549]
Step 3 of 6: acireductone synthase (EC 3.1.3.77). Genes: mtnC (DTL42_11405, A0A368KQL7)
  5-methylsulfanyl-2,3-dioxopentyl phosphate + H2O = 1,2-dihydroxy-5-(methylsulfanyl)pent-1-en-3-one + phosphate [RHEA:21700]
Step 5 of 6: acireductone dioxygenase (Ni(2+)-requiring) (EC 1.13.11.53); acireductone dioxygenase (Fe(2+)-requiring) (EC 1.13.11.54). Genes: mtnD (DTL42_11400, A0A368KSQ5)
  1,2-dihydroxy-5-(methylsulfanyl)pent-1-en-3-one + O2 = 3-(methylsulfanyl)propanoate + CO + formate + 2 H(+) [RHEA:14161]
  1,2-dihydroxy-5-(methylsulfanyl)pent-1-en-3-one + O2 = 4-methylsulfanyl-2-oxobutanoate + formate + 2 H(+) [RHEA:24504]

Pathway: L-methionine biosynthesis via salvage pathway (amino-acid biosynthesis) in Bremerella cremea.
